Coenzyme A biosynthesis in Bacillus spizizenii TU-B-10

Class: Cofactor biosynthesis. Proteins placed by automatic annotation (unreviewed entries).

Sub-pathway: CoA from (R)-pantothenate
Step 1 of 5: pantothenate kinase (EC 2.7.1.33). Genes: coaX (GYO_0083, G4NTD7), coaA (GYO_2619, G4NX44)
  (R)-pantothenate + ATP = (R)-4'-phosphopantothenate + ADP + H(+) [RHEA:16373]
Step 3 of 5: phosphopantothenoylcysteine decarboxylase (EC 4.1.1.36); phosphopantothenate--cysteine ligase (CTP) (EC 6.3.2.5). Genes: coaBC (GYO_1919, G4NS97)
  N-[(R)-4-phosphopantothenoyl]-L-cysteine + H(+) = (R)-4'-phosphopantetheine + CO2 [RHEA:16793]
  (R)-4'-phosphopantothenate + L-cysteine + CTP = N-[(R)-4-phosphopantothenoyl]-L-cysteine + CMP + diphosphate + H(+) [RHEA:19397]
Step 4 of 5: pantetheine-phosphate adenylyltransferase (EC 2.7.7.3). Genes: coaD (GYO_1847, G4NS25)
  (R)-4'-phosphopantetheine + ATP + H(+) = 3'-dephospho-CoA + diphosphate [RHEA:19801]
Step 5 of 5: dephospho-CoA kinase (EC 2.7.1.24). Genes: coaE (GYO_3156, G4NZ61)
  3'-dephospho-CoA + ATP = ADP + CoA + H(+) [RHEA:18245]
